AGORA2 Bacillus pumilus SAFR 032: Urea cycle
Organism: Bacillus pumilus SAFR 032
10 reactions and 13 genes.

1. N-acetylglutamate synthase, EC 2.3.1.1
   Acetyl-CoA + L-glutamate → N-acetyl-L-glutamate(2-) + CoA + H+  (cytosol)
   Genes: BPUM_RS01195 or BPUM_RS11590 or argJ or argJ

2. Acetylornithine deacetylase, reversible, EC 3.5.1.14, 3.5.1.16
   N(2)-acetyl-L-ornithine + H2O ⇌ Acetate + Ornithine  (cytosol)
   Genes: (BPUM_RS03215 or BPUM_RS03215) or (BPUM_RS01420 or BPUM_RS01420 or glsA)

3. L Citrulline N5 carbamoyldihydrolase
   L-citrulline + H2O + 2 H+ ⇌ CO2 + Ammonium + Ornithine  (cytosol)
   Genes: BPUM_RS02130

4. Glycine Amidinotransferase, Cytosolic, EC 2.1.4.1
   L-arginine + Glycine ⇌ guanidinoacetic acid + Ornithine  (cytosol)
   Genes: fsa or fsa

5. ornithine carbamoyltransferase, EC 2.1.3.3
   Carbamoyl phosphate + Ornithine ⇌ L-citrulline + H+ + phosphate  (cytosol)
   Genes: argF or argF

6. Ornithine Decarboxylase, EC 4.1.1.17
   H+ + Ornithine → CO2 + Putrescine  (cytosol)
   Genes: lysA or lysA

7. Spermidine Synthase, EC 2.5.1.16
   S-Adenosylmethioninamine + Putrescine → 5-Methylthioadenosine + H+ + Spermidine  (cytosol)
   Genes: speE or speE

8. N-acetyl-g-glutamyl-phosphate reductase, EC 1.2.1.38
   2-acetamido-5-oxopentanoate + NADP+ + phosphate ⇌ N-acetyl-L-gamma-glutamyl phosphate(3-) + H+ + NADPH  (cytosol)
   Genes: argC or argC

9. Arginase, EC 3.5.3.1
   L-arginine + H2O → Ornithine + Urea  (cytosol)
   Genes: rocF or rocF

10. L-Glutamate 5-Semialdehyde Dehydratase (Spontaneous)
   L-Glutamate 5-semialdehyde → 1-Pyrroline-5-carboxylate + H2O + H+  (cytosol)